16bestgem Nannochloropsis gaditana: docosahexaenoate biosynthesis I (lower eukaryotes)
Organism: Microchloropsis gaditana
5 reactions and 11 genes.

1. RXN-12797
   a [glycerolipid](7Z,10Z,13Z,16Z,19Z)-docosapentaenoate + dioxygen + 2 a ferrocytochrome b5 + 2 H+ -> a [glycerolipid]-(4Z,7Z,10Z,13Z,16Z,19Z)-docosahexaenoate + 2 a ferricytochrome b5 + 2 H2O  (cytosol)
   Genes: (Naga_101766g1) or (Naga_101483g1)

2. RXN-13443
   (5Z,8Z,11Z,14Z,17Z)-3-oxodocosapentaenoyl-CoA + NAD(P)H + H+ -> (3R,5Z,8Z,11Z,14Z,17Z)-3-hydroxydocosapentaenoyl-CoA + NAD(P)+  (cytosol)
   Genes: (Naga_100005g68) or (Naga_100013g49) or (Naga_100044g17) or (Naga_100004g168) or (Naga_100004g168 and Naga_100044g17)

3. RXN-13444
   (3R,5Z,8Z,11Z,14Z,17Z)-3-hydroxydocosapentaenoyl-CoA -> (2E,7Z,10Z,13Z,16Z,19Z)-docosahexaenoyl-CoA + H2O  (cytosol)
   Genes: (Naga_100123g17) or (Naga_100091g10)

4. RXN-13445
   (2E,7Z,10Z,13Z,16Z,19Z)-docosahexaenoyl-CoA + a reduced two electron carrier -> (7Z,10Z,13Z,16Z,19Z)-docosapentaenoyl-CoA + an oxidized electron carrier  (cytosol)
   Genes: (Naga_100485g3) or (Naga_100238g1)

5. RXN-17688
   a [glycerolipid]-(5Z,8Z,11Z,14Z,17Z)-icosapentaenoate + CoA <-> (5Z,8Z,11Z,14Z,17Z)-icosapentaenoyl-CoA + a glycerolipid  (cytosol)
   Genes: Naga_101541g1